1-deoxy-D-xylulose 5-phosphate biosynthesis in Effusibacillus dendaii

Class: Metabolic intermediate biosynthesis. Proteins placed by automatic annotation (unreviewed entries).

Sub-pathway: 1-deoxy-D-xylulose 5-phosphate from D-glyceraldehyde 3-phosphate and pyruvate
Step 1 of 1: 1-deoxy-D-xylulose-5-phosphate synthase (EC 2.2.1.7). Genes: dxs (skT53_08930, A0A7I8D6Y3)
  D-glyceraldehyde 3-phosphate + pyruvate + H(+) = 1-deoxy-D-xylulose 5-phosphate + CO2 [RHEA:12605]
